A KEGG organism pathway
Organism: Georhizobium profundi (Prokaryotes > Bacteria > Alphaproteobacteria > Georhizobium)
Derived from the reference map by orthology, which does not show that the pathway is active here.

## Genes
- cysE (D5400_13385): serine O-acetyltransferase [K00640; EC 2.3.1.30]
- D5400_16275: glycosyltransferase [K16564; EC 2.4.-.-]

This pathway is Exopolysaccharide biosynthesis - Georhizobium profundi.
KEGG pathway abaw00543
Class: Metabolism > Glycan biosynthesis and metabolism
